Organism: Kribbella rubisoli. Proteins placed by automatic annotation (unreviewed entries).

Sub-pathway: chorismate from D-erythrose 4-phosphate and phosphoenolpyruvate
Step 1 of 7: 3-deoxy-7-phosphoheptulonate synthase (EC 2.5.1.54). Genes: EV645_5355 (A0A4Q7WPC7), EV645_5578 (A0A4Q7WPY3)
  D-erythrose 4-phosphate + phosphoenolpyruvate + H2O = 7-phospho-2-dehydro-3-deoxy-D-arabino-heptonate + phosphate [RHEA:14717]
Step 2 of 7: 3-dehydroquinate synthase (EC 4.2.3.4). Genes: aroB (EV645_7758, A0A4Q7VYA2)
  7-phospho-2-dehydro-3-deoxy-D-arabino-heptonate = 3-dehydroquinate + phosphate [RHEA:21968]
Step 3 of 7: 3-dehydroquinate dehydratase (EC 4.2.1.10). Genes: aroQ (EV645_7754, A0A4Q7VYV8)
  3-dehydroquinate = 3-dehydroshikimate + H2O [RHEA:21096]
Step 5 of 7: shikimate kinase (EC 2.7.1.71). Genes: aroK (EV645_7759, A0A4Q7VY34)
  shikimate + ATP = 3-phosphoshikimate + ADP + H(+) [RHEA:13121]
Step 6 of 7: 3-phosphoshikimate 1-carboxyvinyltransferase (EC 2.5.1.19). Genes: aroA (EV645_0708, A0A4V2FYQ9)
  3-phosphoshikimate + phosphoenolpyruvate = 5-O-(1-carboxyvinyl)-3-phosphoshikimate + phosphate [RHEA:21256]
Step 7 of 7: chorismate synthase (EC 4.2.3.5). Genes: aroC (EV645_7760, A0A4Q7VYJ7)
  5-O-(1-carboxyvinyl)-3-phosphoshikimate = chorismate + phosphate [RHEA:21020]

Pathway: chorismate biosynthesis (metabolic intermediate biosynthesis) in Kribbella rubisoli.
